Pathway: Oxidative phosphorylation - Chlamydia caviae
KEGG pathway cca00190
Organism: Chlamydia caviae (Prokaryotes > Bacteria > Chlamydiota > Chlamydia)
The steps and any description are KEGG's general ones. This genome's genes are matched to them by orthology.
Class: Metabolism > Energy metabolism

[Reactions]
* Succinate + Quinone => Fumarate + Hydroquinone. Quinone + Succinate <=> Hydroquinone + Fumarate (R02164, EC 1.3.5.1). Catalysed by succinate dehydrogenase flavoprotein subunit: sdhA (CCA_00968); succinate dehydrogenase iron-sulfur subunit: sdhB (CCA_00967); succinate dehydrogenase cytochrome b subunit: CCA_00969.

[Other genes on the map]
* cydA (CCA_00670): cytochrome d oxidase, subunit I [K00425; EC 7.1.1.7]
* cydB (CCA_00669): cytochrome d oxidase, subunit II [K00426; EC 7.1.1.7]
* atpA (CCA_00684): ATP synthase, subunit A [K02117; EC 7.1.2.2, 7.2.2.1]
* atpB (CCA_00683): ATP synthase, subunit B [K02118]
* CCA_00682: V-type ATPase, subunit D [K02120]
* CCA_00686: ATP synthase, subunit E, putative [K02121]
* atpI (CCA_00681): V-type sodium ATP synthase, subunit I [K02123]
* atpK (CCA_00680): ATP synthase, subunit K [K02124]
* ppa (CCA_00851): inorganic pyrophosphatase [K01507; EC 3.6.1.1]
